# RNA processing > pre-mRNA splicing > spliceosome assembly and disassembly > assembly factor (GEMIN2)

Organism: Lonicera japonica
Source: MapMan bin assignment (PLAZA 5.0)

Genes assigned to this bin (1):
- Lj6A60T46

Identifier: 16.2.7.2
Parent bin: RNA processing > pre-mRNA splicing > spliceosome assembly and disassembly
